A KEGG organism pathway
Organism: Oxalobacter aliiformigenes (Prokaryotes > Bacteria > Betaproteobacteria > Oxalobacter)
Derived from the reference map by orthology, which does not show that the pathway is active here.

Reactions:
- Trinitrotoluene => 4-Hydroxylamino-2,6-dinitrotoluene. Trinitrotoluene + 2 NADPH + 2 H+ <=> 4-Hydroxylamino-2,6-dinitrotoluene + 2 NADP+ + H2O (R08014, EC 1.-.-.-). Catalysed by N-ethylmaleimide reductase: NB647_03500.
- Trinitrotoluene => 4-Hydroxylamino-2,6-dinitrotoluene. Trinitrotoluene + 2 NADH + 2 H+ <=> 4-Hydroxylamino-2,6-dinitrotoluene + 2 NAD+ + H2O (R08017, EC 1.-.-.-). Catalysed by N-ethylmaleimide reductase: NB647_03500.
- Trinitrotoluene => 2-Hydroxylamino-4,6-dinitrotoluene. Trinitrotoluene + 2 NADH + 2 H+ <=> 2-Hydroxylamino-4,6-dinitrotoluene + 2 NAD+ + H2O (R08042, EC 1.-.-.-). Catalysed by N-ethylmaleimide reductase: NB647_03500.

The pathway described above: Nitrotoluene degradation - Oxalobacter aliiformigenes
KEGG pathway oal00633
Class: Metabolism > Xenobiotics biodegradation and metabolism
